Protein glycosylation in Todus mexicanus

Class: Protein modification. Proteins placed by automatic annotation (unreviewed entries).

Member: alpha-1,3-mannosyl-glycoprotein 2-beta-N-acetylglucosaminyltransferase (EC 2.4.1.101). Genes: Mgat1 (TODMEX_R10036, A0A851DPD4)
  N(4)-(alpha-D-Man-(1->3)-[alpha-D-Man-(1->3)-[alpha-D-Man-(1->6)]-alpha-D-Man-(1->6)]-beta-D-Man-(1->4)-beta-D-GlcNAc-(1->4)-beta-D-GlcNAc)-L-asparaginyl-[protein] (N-glucan mannose isomer 5A1,2) + UDP-N-acetyl-alpha-D-glucosamine = N(4)-{beta-D-GlcNAc-(1->2)-alpha-D-Man-(1->3)-[alpha-D-Man-(1->3)-[alpha-D-Man-(1->6)]-alpha-D-Man-(1->6)]-beta-D-Man-(1->4)-beta-D-GlcNAc-(1->4)-beta-D-GlcNAc}-L-asparaginyl-[protein] + UDP + H(+) [RHEA:11456]
Member: alpha-1,3-mannosyl-glycoprotein 2-beta-N-acetylglucosaminyltransferase (EC 2.4.1.101). Genes: Pomgnt1 (TODMEX_R02808, A0A851DS20)
  N(4)-(alpha-D-Man-(1->3)-[alpha-D-Man-(1->3)-[alpha-D-Man-(1->6)]-alpha-D-Man-(1->6)]-beta-D-Man-(1->4)-beta-D-GlcNAc-(1->4)-beta-D-GlcNAc)-L-asparaginyl-[protein] (N-glucan mannose isomer 5A1,2) + UDP-N-acetyl-alpha-D-glucosamine = N(4)-{beta-D-GlcNAc-(1->2)-alpha-D-Man-(1->3)-[alpha-D-Man-(1->3)-[alpha-D-Man-(1->6)]-alpha-D-Man-(1->6)]-beta-D-Man-(1->4)-beta-D-GlcNAc-(1->4)-beta-D-GlcNAc}-L-asparaginyl-[protein] + UDP + H(+) [RHEA:11456]
  3-O-(alpha-D-mannosyl)-L-threonyl-[protein] + UDP-N-acetyl-alpha-D-glucosamine = 3-O-(N-acetyl-beta-D-glucosaminyl-(1->2)-alpha-D-mannosyl)-L-threonyl-[protein] + UDP + H(+) [RHEA:54128]
Member: alpha-1,6-mannosyl-glycoprotein 2-beta-N-acetylglucosaminyltransferase (EC 2.4.1.143). Genes: Mgat2 (TODMEX_R10095, A0A851DJK8)
  an N(4)-{beta-D-GlcNAc-(1->2)-alpha-D-Man-(1->3)-[alpha-D-Man-(1->6)]-beta-D-Man-(1->4)-beta-D-GlcNAc-(1->4)-beta-D-GlcNAc}-L-asparaginyl-[protein] + UDP-N-acetyl-alpha-D-glucosamine = N(4)-{beta-D-GlcNAc-(1->2)-alpha-D-Man-(1->3)-[beta-D-GlcNAc-(1->2)-alpha-D-Man-(1->6)]-beta-D-Man-(1->4)-beta-D-GlcNAc-(1->4)-beta-D-GlcNAc}-L-asparaginyl-[protein] + UDP + H(+) [RHEA:12941]
Member: UDP-N-acetylglucosamine--dolichyl-phosphate N-acetylglucosaminephosphotransferase (EC 2.7.8.15). Genes: Dpagt1 (TODMEX_R01010, A0A851DL64)
  a di-trans,poly-cis-dolichyl phosphate + UDP-N-acetyl-alpha-D-glucosamine = an N-acetyl-alpha-D-glucosaminyl-diphospho-di-trans,poly-cis-dolichol + UMP [RHEA:13289]
Member: dolichyldiphosphatase (EC 3.6.1.43). Genes: Dolpp1 (TODMEX_R04441, A0A851DKK8)
  a di-trans,poly-cis-dolichyl diphosphate + H2O = a di-trans,poly-cis-dolichyl phosphate + phosphate + H(+) [RHEA:14385]
Member: xylosylprotein 4-beta-galactosyltransferase (EC 2.4.1.133). Genes: B4galt7 (TODMEX_R00267, A0A851D4T6)
  3-O-(beta-D-xylosyl)-L-seryl-[protein] + UDP-alpha-D-galactose = 3-O-(beta-D-galactosyl-(1->4)-beta-D-xylosyl)-L-seryl-[protein] + UDP + H(+) [RHEA:15297]
Member: N-acetylgalactosaminide beta-1,3-galactosyltransferase (EC 2.4.1.122). Genes: C1galt1 (TODMEX_R07748, A0A851DGT3)
  an N-acetyl-alpha-D-galactosaminyl derivative + UDP-alpha-D-galactose = a beta-D-galactosyl-(1->3)-N-acetyl-alpha-D-galactosaminyl derivative + UDP + H(+) [RHEA:15621]
Member: alpha-1,6-mannosyl-glycoprotein 6-beta-N-acetylglucosaminyltransferase (EC 2.4.1.155). Genes: Mgat5 (TODMEX_R06966, A0A851DQQ1), Mgat5b (TODMEX_R01839, A0A851DSD4)
  N(4)-{beta-D-GlcNAc-(1->2)-[beta-D-GlcNAc-(1->4)]-alpha-D-Man-(1->3)-[beta-D-GlcNAc-(1->2)-alpha-D-Man-(1->6)]-beta-D-Man-(1->4)-beta-D-GlcNAc-(1->4)-beta-D-GlcNAc}-L-asparaginyl-[protein] + UDP-N-acetyl-alpha-D-glucosamine = N(4)-{beta-D-GlcNAc-(1->2)-[beta-D-GlcNAc-(1->4)]-alpha-D-Man-(1->3)-[beta-D-GlcNAc-(1->2)-[beta-D-GlcNAc-(1->6)]-alpha-D-Man-(1->6)]-beta-D-Man-(1->4)-beta-D-GlcNAc-(1->4)-beta-D-GlcNAc}-L-asparaginyl-[protein] + UDP + H(+) [RHEA:16921]
Member: N-acetyllactosamine synthase (EC 2.4.1.90). Genes: B4galt1 (TODMEX_R08883, A0A851DG71), B4galt4 (TODMEX_R00633, A0A851DGI0), B4galt2 (TODMEX_R04068, A0A851DJV7)
  N-acetyl-D-glucosamine + UDP-alpha-D-galactose = beta-D-galactosyl-(1->4)-N-acetyl-D-glucosamine + UDP + H(+) [RHEA:17745]
Member: galactosylgalactosylxylosylprotein 3-beta-glucuronosyltransferase (EC 2.4.1.135). Genes: B3gat2 (TODMEX_R08211, A0A851D979), B3gat1_0 (TODMEX_R01183, A0A851DDU7), B3gat1_1 (TODMEX_R05819, A0A851DE91), B3gat1_2 (TODMEX_R06783, A0A851DR43)
  3-O-(beta-D-galactosyl-(1->3)-beta-D-galactosyl-(1->4)-beta-D-xylosyl)-L-seryl-[protein] + UDP-alpha-D-glucuronate = 3-O-(beta-D-GlcA-(1->3)-beta-D-Gal-(1->3)-beta-D-Gal-(1->4)-beta-D-Xyl)-L-seryl-[protein] + UDP + H(+) [RHEA:24168]
Member: GDP-Man:Man2GlcNAc2-PP-dolichol alpha-1,6-mannosyltransferase (EC 2.4.1.257); GDP-Man:Man1GlcNAc2-PP-dolichol alpha-1,3-mannosyltransferase (EC 2.4.1.132). Genes: Alg2 (TODMEX_R02916, A0A851D4M2)
  an alpha-D-Man-(1->3)-beta-D-Man-(1->4)-beta-D-GlcNAc-(1->4)-alpha-D-GlcNAc-diphospho-di-trans,poly-cis-dolichol + GDP-alpha-D-mannose = an alpha-D-Man-(1->3)-[alpha-D-Man-(1->6)]-beta-D-Man-(1->4)-beta-D-GlcNAc-(1->4)-alpha-D-GlcNAc-diphospho-di-trans,poly-cis-dolichol + GDP + H(+) [RHEA:29519]
  a beta-D-Man-(1->4)-beta-D-GlcNAc-(1->4)-alpha-D-GlcNAc-diphospho-di-trans,poly-cis-dolichol + GDP-alpha-D-mannose = an alpha-D-Man-(1->3)-beta-D-Man-(1->4)-beta-D-GlcNAc-(1->4)-alpha-D-GlcNAc-diphospho-di-trans,poly-cis-dolichol + GDP + H(+) [RHEA:29515]
  a beta-D-Man-(1->4)-beta-D-GlcNAc-(1->4)-alpha-D-GlcNAc-diphospho-di-trans,poly-cis-dolichol + GDP-alpha-D-mannose = an alpha-D-Man-(1->6)-beta-D-Man-(1->4)-beta-D-GlcNAc-(1->4)-alpha-D-GlcNAc-diphospho-di-trans,poly-cis-dolichol + GDP + H(+) [RHEA:79023]
  an alpha-D-Man-(1->6)-beta-D-Man-(1->4)-beta-D-GlcNAc-(1->4)-alpha-D-GlcNAc-diphospho-di-trans,poly-cis-dolichol + GDP-alpha-D-mannose = an alpha-D-Man-(1->3)-[alpha-D-Man-(1->6)]-beta-D-Man-(1->4)-beta-D-GlcNAc-(1->4)-alpha-D-GlcNAc-diphospho-di-trans,poly-cis-dolichol + GDP + H(+) [RHEA:79027]
Member: GDP-Man:Man3GlcNAc2-PP-dolichol alpha-1,2-mannosyltransferase (EC 2.4.1.131). Genes: Alg11 (TODMEX_R08945, A0A851DU04)
  an alpha-D-Man-(1->3)-[alpha-D-Man-(1->6)]-beta-D-Man-(1->4)-beta-D-GlcNAc-(1->4)-alpha-D-GlcNAc-diphospho-di-trans,poly-cis-dolichol + 2 GDP-alpha-D-mannose = an alpha-D-Man-(1->2)-alpha-D-Man-(1->2)-alpha-D-Man-(1->3)-[alpha-D-Man-(1->6)]-beta-D-Man-(1->4)-beta-D-GlcNAc-(1->4)-alpha-D-GlcNAc-diphospho-di-trans,poly-cis-dolichol + 2 GDP + 2 H(+) [RHEA:29523]
Member: dolichyl-P-Man:Man5GlcNAc2-PP-dolichol alpha-1,3-mannosyltransferase (EC 2.4.1.258). Genes: Alg3 (TODMEX_R06702, A0A851DM82)
  an alpha-D-Man-(1->2)-alpha-D-Man-(1->2)-alpha-D-Man-(1->3)-[alpha-D-Man-(1->6)]-beta-D-Man-(1->4)-beta-D-GlcNAc-(1->4)-alpha-D-GlcNAc-diphospho-di-trans,poly-cis-dolichol + a di-trans,poly-cis-dolichyl beta-D-mannosyl phosphate = an alpha-D-Man-(1->2)-alpha-D-Man-(1->2)-alpha-D-Man-(1->3)-[alpha-D-Man-(1->3)-alpha-D-Man-(1->6)]-beta-D-Man-(1->4)-beta-D-GlcNAc-(1->4)-alpha-D-GlcNAc-diphospho-di-trans,poly-cis-dolichol + a di-trans,poly-cis-dolichyl phosphate + H(+) [RHEA:29527]
Member: glucosylceramide beta-1,4-galactosyltransferase (EC 2.4.1.274). Genes: B4galt5 (TODMEX_R00415, A0A851D6V4)
  a beta-D-glucosyl-(1<->1')-N-acylsphing-4-enine + UDP-alpha-D-galactose = a beta-D-Gal-(1->4)-beta-D-Glc-(1<->1)-Cer(d18:1(4E)) + UDP + H(+) [RHEA:31495]
Member: protein O-mannose beta-1,4-N-acetylglucosaminyltransferase (EC 2.4.1.312). Genes: Pomgnt2 (TODMEX_R09671, A0A851D8P4)
  3-O-(alpha-D-mannosyl)-L-threonyl-[protein] + UDP-N-acetyl-alpha-D-glucosamine = 3-O-(N-acetyl-beta-D-glucosaminyl-(1->4)-alpha-D-mannosyl)-L-threonyl-[protein] + UDP + H(+) [RHEA:37663]
Member: polypeptide N-acetylgalactosaminyltransferase (EC 2.4.1.41). Genes: Galnt10 (TODMEX_R02093, A0A851DPR7)
  L-threonyl-[protein] + UDP-N-acetyl-alpha-D-galactosamine = a 3-O-[N-acetyl-alpha-D-galactosaminyl]-L-threonyl-[protein] + UDP + H(+) [RHEA:52424]
  L-seryl-[protein] + UDP-N-acetyl-alpha-D-galactosamine = a 3-O-[N-acetyl-alpha-D-galactosaminyl]-L-seryl-[protein] + UDP + H(+) [RHEA:23956]
Member. Genes: Fut7 (TODMEX_R09088, A0A851DFL0)
  an N-acetyl-alpha-neuraminyl-(2->3)-beta-D-galactosyl-(1->4)-N-acetyl-beta-D-glucosaminyl derivative + GDP-beta-L-fucose = an alpha-Neu5Ac-(2->3)-beta-D-Gal-(1->4)-[alpha-L-Fuc-(1->3)]-beta-D-GlcNAc derivative + GDP + H(+) [RHEA:56076]
Member: 4-galactosyl-N-acetylglucosaminide 3-alpha-L-fucosyltransferase (EC 2.4.1.152); 3-galactosyl-N-acetylglucosaminide 4-alpha-L-fucosyltransferase (EC 2.4.1.65). Genes: Fut6 (TODMEX_R04720, A0A851DE81)
  an N-acetyl-alpha-neuraminyl-(2->3)-beta-D-galactosyl-(1->4)-N-acetyl-beta-D-glucosaminyl derivative + GDP-beta-L-fucose = an alpha-Neu5Ac-(2->3)-beta-D-Gal-(1->4)-[alpha-L-Fuc-(1->3)]-beta-D-GlcNAc derivative + GDP + H(+) [RHEA:56076]
  a beta-D-galactosyl-(1->4)-N-acetyl-beta-D-glucosaminyl derivative + GDP-beta-L-fucose = a beta-D-galactosyl-(1->4)-[alpha-L-fucosyl-(1->3)]-N-acetyl-beta-D-glucosaminyl derivative + GDP + H(+) [RHEA:14257]
  an alpha-Neu5Ac-(2->3)-beta-D-Gal-(1->4)-beta-D-GlcNAc-(1->3)-beta-D-Gal-(1->4)-[alpha-L-Fuc-(1->3)]-beta-D-GlcNAc derivative + GDP-beta-L-fucose = an alpha-Neu5Ac-(2->3)-beta-D-Gal-(1->4)-[alpha-L-Fuc-(1->3)]-beta-D-GlcNAc-(1->3)-beta-D-Gal-(1->4)-[alpha-L-Fuc-(1->3)]-beta-D-GlcNAc derivative + GDP + H(+) [RHEA:52864]
  beta-D-galactosyl-(1->4)-N-acetyl-D-glucosamine + GDP-beta-L-fucose = beta-D-galactosyl-(1->4)-[alpha-L-fucosyl-(1->3)]-N-acetyl-D-glucosamine + GDP + H(+) [RHEA:62824]
  a beta-D-galactosyl-(1->3)-N-acetyl-beta-D-glucosaminyl derivative + GDP-beta-L-fucose = a beta-D-galactosyl-(1->3)-[alpha-L-fucosyl-(1->4)]-N-acetyl-beta-D-glucosaminyl derivative + GDP + H(+) [RHEA:23628]
  an alpha-Neu5Ac-(2->3)-beta-D-Gal-(1->3)-D-GlcNAc derivative + GDP-beta-L-fucose = an alpha-Neu5Ac-(2->3)-beta-D-Gal-(1->3)-[alpha-L-Fuc-(1->4)]-beta-D-GlcNAc derivative + GDP + H(+) [RHEA:62904]
Member: 4-galactosyl-N-acetylglucosaminide 3-alpha-L-fucosyltransferase (EC 2.4.1.152). Genes: Fut9 (TODMEX_R10165, A0A851DK44)
  an N-acetyl-alpha-neuraminyl-(2->3)-beta-D-galactosyl-(1->4)-N-acetyl-beta-D-glucosaminyl derivative + GDP-beta-L-fucose = an alpha-Neu5Ac-(2->3)-beta-D-Gal-(1->4)-[alpha-L-Fuc-(1->3)]-beta-D-GlcNAc derivative + GDP + H(+) [RHEA:56076]
  a beta-D-galactosyl-(1->4)-N-acetyl-beta-D-glucosaminyl derivative + GDP-beta-L-fucose = a beta-D-galactosyl-(1->4)-[alpha-L-fucosyl-(1->3)]-N-acetyl-beta-D-glucosaminyl derivative + GDP + H(+) [RHEA:14257]
  an alpha-Neu5Ac-(2->3)-beta-D-Gal-(1->4)-beta-D-GlcNAc-(1->3)-beta-D-Gal-(1->4)-beta-D-GlcNAc derivative + GDP-beta-L-fucose = an alpha-Neu5Ac-(2->3)-beta-D-Gal-(1->4)-beta-D-GlcNAc-(1->3)-beta-D-Gal-(1->4)-[alpha-L-Fuc-(1->3)]-beta-D-GlcNAc derivative + GDP + H(+) [RHEA:68044]
  a neolactoside nLc4Cer + GDP-beta-L-fucose = a neolactoside III(3)-alpha-Fuc-nLc4Cer + GDP + H(+) [RHEA:48376]
  an alpha-L-Fuc-(1->2)-beta-D-Gal-(1->4)-beta-D-GlcNAc derivative + GDP-beta-L-fucose = an alpha-L-Fuc-(1->2)-beta-D-Gal-(1->4)-[alpha-L-Fuc-(1->3)]-beta-D-GlcNAc derivative + GDP + H(+) [RHEA:77191]
  alpha-N-glycoloylneuraminosyl-(2->3)-beta-D-galactosyl-(1->4)-N-acetyl-beta-D-glucosaminyl-(1->3)-beta-D-galactosyl-(1->4)-N-acetyl-beta-D-glucosaminyl-(1->3)-beta-D-galactosyl-(1->4)-beta-D-glucosyl-(1<->1')-ceramide + GDP-beta-L-fucose = alpha-N-glycoloylneuraminosyl-(2->3)-beta-D-galactosyl-(1->4)-N-acetyl-beta-D-glucosaminyl-(1->3)-beta-D-galactosyl-(1->4)-[alpha-L-fucosyl-(1->3)]-N-acetyl-beta-D-glucosaminyl-(1->3)-beta-D-galactosyl-(1->4)-beta-D-glucosyl-(1<->1')-ceramide + GDP + H(+) [RHEA:48388]
  beta-D-Gal-(1->4)-beta-D-GlcNAc-(1->3)-beta-D-Gal-(1->4)-D-Glc + GDP-beta-L-fucose = beta-D-Gal-(1->4)-[alpha-L-Fuc-(1->3)]-beta-D-GlcNAc-(1->3)-beta-D-Gal-(1->4)-D-Glc + GDP + H(+) [RHEA:77187]
  alpha-D-galactosyl-(1->3)-beta-D-galactosyl-(1->4)-N-acetyl-beta-D-glucosaminyl-(1->3)-beta-D-galactosyl-(1->4)-beta-D-glucosyl-(1<->1')-ceramide + GDP-beta-L-fucose = a neolactoside IV(3)-alpha-Gal,III(3)-alpha-Fuc-nLc4Cer + GDP + H(+) [RHEA:48380]
Member: 4-galactosyl-N-acetylglucosaminide 3-alpha-L-fucosyltransferase (EC 2.4.1.152). Genes: Fut4 (TODMEX_R02281, A0A851D706)
  an N-acetyl-alpha-neuraminyl-(2->3)-beta-D-galactosyl-(1->4)-N-acetyl-beta-D-glucosaminyl derivative + GDP-beta-L-fucose = an alpha-Neu5Ac-(2->3)-beta-D-Gal-(1->4)-[alpha-L-Fuc-(1->3)]-beta-D-GlcNAc derivative + GDP + H(+) [RHEA:56076]
  a beta-D-galactosyl-(1->4)-N-acetyl-beta-D-glucosaminyl derivative + GDP-beta-L-fucose = a beta-D-galactosyl-(1->4)-[alpha-L-fucosyl-(1->3)]-N-acetyl-beta-D-glucosaminyl derivative + GDP + H(+) [RHEA:14257]
  an alpha-Neu5Ac-(2->3)-beta-D-Gal-(1->4)-beta-D-GlcNAc-(1->3)-beta-D-Gal-(1->4)-beta-D-GlcNAc derivative + GDP-beta-L-fucose = an alpha-Neu5Ac-(2->3)-beta-D-Gal-(1->4)-beta-D-GlcNAc-(1->3)-beta-D-Gal-(1->4)-[alpha-L-Fuc-(1->3)]-beta-D-GlcNAc derivative + GDP + H(+) [RHEA:68044]
  an alpha-Neu5Ac-(2->3)-beta-D-Gal-(1->4)-beta-D-GlcNAc6S derivative + GDP-beta-L-fucose = an alpha-Neu5Ac-(2->3)-beta-D-Gal-(1->4)-[alpha-L-Fuc-(1->3)]-beta-D-GlcNAc6S derivative + GDP + H(+) [RHEA:62004]
Member: peptide-O-fucosyltransferase (EC 2.4.1.221). Genes: Pofut1 (TODMEX_R01023, A0A851D269)
  L-threonyl-[protein] + GDP-beta-L-fucose = 3-O-(alpha-L-fucosyl)-L-threonyl-[protein] + GDP + H(+) [RHEA:70491]
  L-seryl-[protein] + GDP-beta-L-fucose = 3-O-(alpha-L-fucosyl)-L-seryl-[protein] + GDP + H(+) [RHEA:63644]
Other members. Genes: Dad1 (TODMEX_R07913, A0A851CYU5), Rpn2 (TODMEX_R03972, A0A851D108), Alg9 (TODMEX_R02846, A0A851D428), Alg8 (TODMEX_R06388, A0A851D4K6), Ostc (TODMEX_R01294, A0A851D617), B4galt3_0 (TODMEX_R04534, A0A851D9T2), Pomt2 (TODMEX_R03739, A0A851DFN9), Magt1 (TODMEX_R02245, A0A851DFW9), Galnt4 (TODMEX_R10123, A0A851DHL2), Dpm2 (TODMEX_R04079, A0A851DIT1), Rpn1 (TODMEX_R07520, A0A851DJE3), Ext1c (TODMEX_R02687, A0A851DJH5), Dpm3 (TODMEX_R10225, A0A851DK48), Galnt6 (TODMEX_R01161, A0A851DKC1), Ddost (TODMEX_R09706, A0A851DN08)
